Organism: Chlamydomonas reinhardtii
Source: MapMan bin assignment (PLAZA 5.0)

Genes assigned to this bin (1):
- CHLRE_06g298100v5 (uncharacterized protein)

MapMan bin: Protein biosynthesis > translation initiation > Pre-Initiation Complex (PIC) module > eIF1 PIC assembly factor activity > assembly factor (eIF1)
Identifier: 17.4.1.1.1
Parent bin: Protein biosynthesis > translation initiation > Pre-Initiation Complex (PIC) module > eIF1 PIC assembly factor activity
